DNA replication in Rahnella woolbedingensis

Class: Genetic information processing. Proteins placed by automatic annotation (unreviewed entries).

Member: ribonucleoside-diphosphate reductase (EC 1.17.4.1). Genes: nrdF (D6C13_20875, A0A419N3X2), nrdE (D6C13_20870, A0A419N401), D6C13_06950 (A0A419NAY3)
  a 2'-deoxyribonucleoside 5'-diphosphate + [thioredoxin]-disulfide + H2O = a ribonucleoside 5'-diphosphate + [thioredoxin]-dithiol [RHEA:23252]
Other members. Genes: D6C13_06955 (A0A419NB15)
